Protoporphyrin-IX biosynthesis in Cognatilysobacter lacus

Class: Porphyrin-containing compound metabolism. Proteins placed by automatic annotation (unreviewed entries).

Sub-pathway: 5-aminolevulinate from L-glutamyl-tRNA(Glu)
Step 1 of 2: glutamyl-tRNA reductase (EC 1.2.1.70). Genes: hemA (FW784_13100, A0A5D8YKR0)
  (S)-4-amino-5-oxopentanoate + tRNA(Glu) + NADP(+) = L-glutamyl-tRNA(Glu) + NADPH + H(+) [RHEA:12344]
Step 2 of 2: glutamate-1-semialdehyde 2,1-aminomutase (EC 5.4.3.8). Genes: hemL (FW784_13325, A0A5D8YKT2)
  (S)-4-amino-5-oxopentanoate = 5-aminolevulinate [RHEA:14265]

Sub-pathway: coproporphyrinogen-III from 5-aminolevulinate
Step 1 of 4: porphobilinogen synthase (EC 4.2.1.24). Genes: hemB (FW784_13520, A0A5D8YHM8)
  2 5-aminolevulinate = porphobilinogen + 2 H2O + H(+) [RHEA:24064]
Step 2 of 4: hydroxymethylbilane synthase (EC 2.5.1.61). Genes: hemC (FW784_09565, A0A5D8Z7R9)
  4 porphobilinogen + H2O = hydroxymethylbilane + 4 NH4(+) [RHEA:13185]
Step 4 of 4: uroporphyrinogen decarboxylase (EC 4.1.1.37). Genes: hemE (FW784_05735, A0A5D8Z8B5)
  uroporphyrinogen III + 4 H(+) = coproporphyrinogen III + 4 CO2 [RHEA:19865]

Sub-pathway: protoporphyrinogen-IX from coproporphyrinogen-III (AdoMet route)
Step 1 of 1: coproporphyrinogen dehydrogenase (EC 1.3.98.3). Genes: hemN (FW784_05125, A0A5D8Z8T8)
  coproporphyrinogen III + 2 S-adenosyl-L-methionine = protoporphyrinogen IX + 2 5'-deoxyadenosine + 2 L-methionine + 2 CO2 [RHEA:15425]

Sub-pathway: protoporphyrinogen-IX from coproporphyrinogen-III (O2 route)
Step 1 of 1: coproporphyrinogen oxidase (EC 1.3.3.3). Genes: hemF (FW784_08100, A0A5D8Z428)
  coproporphyrinogen III + O2 + 2 H(+) = protoporphyrinogen IX + 2 CO2 + 2 H2O [RHEA:18257]

Sub-pathway: protoporphyrin-IX from protoporphyrinogen-IX
Step 1 of 1. Genes: FW784_03000 (A0A5D8Z8E0)
  protoporphyrinogen IX + 3 A = protoporphyrin IX + 3 AH2 [RHEA:62000]
